antipyrine drug pathway
Ictidomys tridecemlineatus, Rat Genome Database Pathway Ontology annotations

The pharmacokinetics/pharmacodynamics of anitpyrine, an analgesic and antipyretic drug used to relieve pain and fever.  It is thought to inhibit prostaglandin biosynthesis. Genetic variations can result in changes in drug availability and can cause differences in the response of the organism to the drug.

Identifier: PW:0001665
Parent terms: is a analgesic and/or antipyretic drug pathway
Evidence codes: ISO sequence orthology

Genes annotated directly: ISO from SMPDB (21):
- Alox12b (arachidonate 12-lipoxygenase, 12R type)
- Alox15 (arachidonate 15-lipoxygenase)
- Alox15b (arachidonate 15-lipoxygenase type B)
- Alox5 (arachidonate 5-lipoxygenase)
- Cbr1 (carbonyl reductase 1)
- Cyp2e1 (cytochrome P450 family 2 subfamily E member 1)
- Cyp2j2 (cytochrome P450 family 2 subfamily J member 2)
- Cyp2u1 (cytochrome P450 family 2 subfamily U member 1)
- Ephx2 (epoxide hydrolase 2)
- Ggt1 (gamma-glutamyltransferase 1)
- Gpx1 (glutathione peroxidase 1)
- Lta4h (leukotriene A4 hydrolase)
- Ltc4s (leukotriene C4 synthase)
- Pla2g4b (phospholipase A2 group IVB)
- Prxl2b (peroxiredoxin like 2B)
- Ptgds (prostaglandin D2 synthase)
- Ptges (prostaglandin E synthase)
- Ptgis (prostaglandin I2 synthase)
- Ptgs1 (prostaglandin-endoperoxide synthase 1)
- Ptgs2 (prostaglandin-endoperoxide synthase 2)
- Tbxas1 (thromboxane A synthase 1)
